Carbohydrate-active enzymes of one genome, by CAZy family (locus or protein name [GenBank protein]).
Glycoside Hydrolases (GH) in 101 proteins; GlycosylTransferases (GT) in 75 proteins; Polysaccharide Lyases (PL) in 8 proteins; Carbohydrate Esterases (CE) in 11 proteins; Auxiliary Activitys (AA) in 5 proteins; Carbohydrate-Binding Modules (CBM) in 49 proteins

GH1
  HFP69_06630 [XKK55824.1]
  HFP69_01940 [XKK54954.1]
  HFP69_24480 [XKK52210.1]
  HFP69_11895 [XKK56802.1]
  HFP69_02840 (fragment) [XKK55118.1]
  HFP69_16195 [XKK57590.1]
GH2
  HFP69_34515 [XKK54062.1]
GH2+CBM42
  HFP69_34525 [XKK54064.1]
GH3
  HFP69_24845 [XKK52278.1]
  HFP69_11115 [XKK56651.1]
  HFP69_15765 [XKK57511.1]
GH4
  HFP69_04505 [XKK55425.1]
  HFP69_25320 [XKK52362.1]
GH5
  HFP69_10890 [XKK56609.1]
  HFP69_06150 [XKK55732.1]
GH6
  HFP69_10350 [XKK56508.1]
  HFP69_24280 [XKK52176.1]
GH6+CBM3
  HFP69_37330 [XKK58410.1]
GH13
  HFP69_10225 (TreS) [XKK56483.1]
  HFP69_11775 [XKK56778.1]
  HFP69_06600 (TreY) [XKK55819.1]
  HFP69_27765 [XKK52809.1]
  HFP69_37065 [XKK54511.1]
GH13+CBM20
  HFP69_27775 [XKK52810.1]
GH13+CBM41+CBM41+CBM48+GH13
  HFP69_27780 (PulA) [XKK52811.1]
GH15
  HFP69_32750 [XKK53736.1]
  HFP69_29745 [XKK53177.1]
  HFP69_02285 [XKK55014.1]
  HFP69_30045 [XKK58343.1]
GH16
  HFP69_33885 [XKK58370.1]
  HFP69_24635 [XKK58291.1]
GH18
  HFP69_31800 [XKK53558.1]
  HFP69_36310 [XKK54374.1]
  HFP69_12025 [XKK56824.1]
GH18+CBM5
  HFP69_31720 [XKK53542.1]
GH20
  HFP69_06065 [XKK55715.1]
  HFP69_23795 [XKK52085.1]
  HFP69_13290 [XKK57052.1]
GH23
  HFP69_20190 [XKK58235.1]
GH25
  HFP69_36535 [XKK54416.1]
  HFP69_24960 [XKK58294.1]
  HFP69_10820 [XKK56597.1]
  HFP69_01030 [XKK54788.1]
GH29
  HFP69_06625 [XKK55823.1]
  HFP69_33245 [XKK53826.1]
GH30+CBM13
  HFP69_37240 [XKK54545.1]
GH31
  HFP69_31955 [XKK53588.1]
GH31+CBM51
  HFP69_30710 [XKK53351.1]
GH32
  HFP69_34730 [XKK54104.1]
GH32+CBM66
  HFP69_34735 [XKK58379.1]
GH33
  HFP69_33475 [XKK53871.1]
GH35
  HFP69_28900 [XKK53021.1]
GH36
  HFP69_01955 [XKK54957.1]
GH46
  HFP69_05995 [XKK55703.1]
GH55
  HFP69_11770 [XKK56777.1]
GH64
  HFP69_09420 [XKK58115.1]
GH65+CBM32
  HFP69_12040 [XKK56827.1]
GH75
  HFP69_05685 [XKK55644.1]
GH78
  HFP69_01770 [XKK54922.1]
GH81
  HFP69_16175 [XKK57586.1]
GH84+CBM32
  HFP69_25355 [XKK52369.1]
GH92
  HFP69_07035 [XKK55894.1]
GH101+CBM51
  HFP69_09415 [XKK56334.1]
GH114
  HFP69_37085 [XKK54515.1]
GH136
  HFP69_02305 [XKK55018.1]
GH154
  HFP69_03680 [XKK55271.1]
GH158+CBM32
  HFP69_02855 [XKK55121.1]
GH171
  HFP69_30500 [XKK53312.1]
GH178
  HFP69_27150 [XKK52698.1]
GH183
  HFP69_32185 [XKK53628.1]
GH184
  HFP69_09425 [XKK56335.1]
  HFP69_11695 [XKK56762.1]
GH193
  HFP69_11900 [XKK56803.1]
GHnc
  HFP69_29885 [XKK53205.1]
  HFP69_29025 [XKK53040.1]
  HFP69_03570 [XKK55251.1]
  HFP69_06230 [XKK55747.1]
  HFP69_12405 [XKK56894.1]
  HFP69_04860 [XKK55492.1]
  HFP69_22575 [XKK58269.1]
  HFP69_04340 [XKK55394.1]
  HFP69_36865 [XKK54476.1]
GHnc+CBM50
  HFP69_22935 [XKK51932.1]
  HFP69_22940 [XKK51933.1]
  HFP69_02805 [XKK55111.1]
GT1
  HFP69_03200 [XKK55181.1]
  HFP69_07160 [XKK55918.1]
  HFP69_07180 (fragment) [XKK58096.1]
  HFP69_07165 [XKK55919.1]
  HFP69_06960 [XKK55879.1]
  HFP69_12150 [XKK56847.1]
  HFP69_04575 [XKK58071.1]
  HFP69_07175 [XKK55921.1]
  HFP69_06555 (MgT) [XKK55810.1]
  HFP69_15075 [XKK57383.1]
GT2
  HFP69_13085 [XKK57014.1]
  HFP69_11980 [XKK56818.1]
  HFP69_23545 [XKK52038.1]
  HFP69_34365 [XKK54036.1]
  HFP69_10360 [XKK56510.1]
  HFP69_36035 [XKK54329.1]
  HFP69_24290 [XKK52178.1]
  HFP69_11160 [XKK56659.1]
  HFP69_24640 [XKK52239.1]
  HFP69_11185 [XKK58133.1]
  HFP69_00665 [XKK54728.1]
  HFP69_13115 [XKK57020.1]
  HFP69_31825 [XKK53563.1]
  HFP69_23560 [XKK52041.1]
  HFP69_07480 [XKK55978.1]
  HFP69_19325 [XKK51294.1]
  HFP69_02325 [XKK58057.1]
  HFP69_23255 [XKK51990.1]
  HFP69_25680 [XKK52427.1]
  HFP69_25760 [XKK52443.1]
GT4
  HFP69_25695 [XKK52430.1]
  HFP69_25710 [XKK52433.1]
  HFP69_31385 [XKK53478.1]
  HFP69_07485 [XKK55979.1]
  HFP69_01600 [XKK54893.1]
  HFP69_06935 [XKK55874.1]
  HFP69_23555 [XKK52040.1]
  HFP69_20590 (MshA) [XKK51509.1]
  HFP69_07505 [XKK55983.1]
  HFP69_01625 [XKK54898.1]
  HFP69_08970 [XKK56258.1]
  HFP69_28215 [XKK52890.1]
  HFP69_00695 [XKK54734.1]
  HFP69_33775 [XKK53928.1]
  HFP69_30165 [XKK53252.1]
  HFP69_11150 [XKK56657.1]
  HFP69_30025 [XKK53227.1]
  HFP69_11490 [XKK56721.1]
  HFP69_27140 [XKK52696.1]
GT20
  HFP69_16310 [XKK57608.1]
GT28
  HFP69_28465 (MurG) [XKK52939.1]
  HFP69_13145 [XKK57026.1]
GT35
  HFP69_10215 (GlgP) [XKK56482.1]
GT39
  HFP69_22530 [XKK51856.1]
GT51
  HFP69_16595 [XKK57663.1]
  HFP69_12355 [XKK56884.1]
  HFP69_24085 [XKK52141.1]
  HFP69_18795 [XKK58216.1]
GT75
  HFP69_15060 [XKK57380.1]
GT81
  HFP69_16305 [XKK58191.1]
GT87
  HFP69_27030 [XKK52676.1]
GT119
  HFP69_10725 [XKK56579.1]
  HFP69_25640 (RodA) [XKK52420.1]
  HFP69_18385 [XKK57987.1]
  HFP69_28460 (FtsW) [XKK52938.1]
GT121
  HFP69_01610 [XKK54895.1]
GTnc
  HFP69_23315 [XKK58278.1]
  HFP69_04065 [XKK58069.1]
  HFP69_25705 (fragment) [XKK52432.1]
  HFP69_16250 (fragment) [XKK57600.1]
  HFP69_23550 [XKK52039.1]
  HFP69_27460 [XKK52751.1]
  HFP69_02090 [XKK54981.1]
  HFP69_12450 [XKK56901.1]
PL6
  HFP69_33240 [XKK53825.1]
PL8
  HFP69_36675 [XKK54440.1]
  HFP69_00330 [XKK54663.1]
PL17
  HFP69_36700 [XKK54445.1]
PL31
  HFP69_29055 [XKK53046.1]
PL41
  HFP69_36685 [XKK54442.1]
PL42
  HFP69_03555 [XKK55248.1]
PLnc
  HFP69_36695 (fragment) [XKK54444.1]
CE1
  HFP69_05365 [XKK55587.1]
CE4
  HFP69_10825 [XKK56598.1]
  HFP69_17605 [XKK57844.1]
CE4+GT2
  HFP69_23690 [XKK52066.1]
CE7
  HFP69_33470 [XKK53870.1]
  HFP69_36670 [XKK58401.1]
CE8
  HFP69_00010 [XKK58411.1]
CE9
  HFP69_21020 (NagA) [XKK51589.1]
CE14
  HFP69_12680 (McA) [XKK56941.1]
  HFP69_33120 [XKK53806.1]
  HFP69_11790 (MshB) [XKK56781.1]
AA10
  HFP69_14540 [XKK57281.1]
  HFP69_24310 [XKK52181.1]
  HFP69_36935 [XKK54487.1]
  HFP69_24495 [XKK52212.1]
  HFP69_30320 [XKK53280.1]
CBM2+GH18
  HFP69_10525 [XKK56541.1]
CBM3+GHnc
  HFP69_06070 [XKK55716.1]
CBM5+GH19
  HFP69_17175 [XKK57762.1]
  HFP69_17170 [XKK57761.1]
CBM6
  HFP69_26620 [XKK52596.1]
  HFP69_04950 [XKK55508.1]
CBM6+GH99
  HFP69_26625 [XKK52597.1]
CBM11+GH3
  HFP69_09565 [XKK56361.1]
CBM12
  HFP69_21050 [XKK58244.1]
  HFP69_21045 [XKK51593.1]
CBM13
  HFP69_05020 [XKK55522.1]
  HFP69_33015 [XKK53787.1]
  HFP69_12335 [XKK56881.1]
CBM16+GH18
  HFP69_08850 [XKK56234.1]
  HFP69_12550 [XKK58143.1]
CBM25+CBM25+GH13
  HFP69_34570 [XKK54073.1]
CBM32
  HFP69_01130 (fragment) [XKK58047.1]
  HFP69_01960 [XKK54958.1]
CBM32+CBM32+GH16
  HFP69_36265 [XKK54367.1]
CBM32+GH87
  HFP69_01370 [XKK54850.1]
CBM35
  HFP69_21010 [XKK51587.1]
  HFP69_37395 [XKK54573.1]
CBM48+GH13
  HFP69_06635 (TreZ) [XKK55825.1]
  HFP69_10145 (GlgX) [XKK56468.1]
  HFP69_10235 (GlgB) [XKK56485.1]
  HFP69_06595 (GlgX) [XKK55818.1]
CBM50
  HFP69_10055 [XKK56451.1]
  HFP69_03995 [XKK55328.1]
  HFP69_19585 [XKK51338.1]
CBM50+GHnc
  HFP69_01390 [XKK54854.1]
CBMnc
  HFP69_20065 [XKK51420.1]
  HFP69_34530 [XKK54065.1]
  HFP69_20370 [XKK51470.1]

The entry described above is Streptomyces sp. ARC12.